Fatty Acid Metabolism in Streptomyces canus DSM 40275
Subsystem of EMBL GEMs Streptomyces canus DSM 40275, a genome-scale metabolic model of Streptomyces canus DSM 40275. It holds 12 reactions and 8 genes.
The model file names no subsystems; reactions are grouped by the subsystem or pathway that their identifiers have in BiGG, VMH, KEGG or MetaCyc, so a group may be only a fragment of its pathway.

1. Palmitoyl CoA desaturase  n C160CoA   n C161CoA (DESAT16), EC 1.14.19.1
   H+ + NADPH + O2 + Palmitoyl-CoA (n-C16:0CoA) -> 2 H2O + Hexadecenoyl-CoA (n-C16:1CoA) + NADP+  (cytosol)
   Genes: WP_062050006.1

2. Stearoyl CoA desaturase  n C180CoA   n C181CoA (DESAT18), EC 1.14.19.1
   H+ + NADPH + O2 + Stearoyl-CoA (n-C18:0CoA) -> 2 H2O + NADP+ + Octadecenoyl-CoA (n-C18:1CoA)  (cytosol)
   Genes: WP_062048020.1

3. FAO10
   ATP + 9 CoA + 7 FAD + 8 H2O + 8 NAD+ + Octadecenoate (n-C18:1) -> 9 Acetyl-CoA + AMP + 7 FADH2 + 8 H+ + 8 NADH + Diphosphate  (cytosol)
   Genes: WP_062045540.1 and WP_062045616.1 and WP_062048040.1 and WP_062048041.1

4. FAO11
   ATP + 8 CoA + 6 FAD + 7 H2O + Hexadecenoate (n-C16:1) + 7 NAD+ -> 8 Acetyl-CoA + AMP + 6 FADH2 + 7 H+ + 7 NADH + Diphosphate  (cytosol)
   Genes: WP_062045540.1 and WP_062045616.1 and WP_062048040.1 and WP_062048041.1

5. Fatty acid synthase  n C140 (FAS140), EC 2.3.1.85
   Dodecanoate (n-C12:0) + 3 H+ + Malonyl-CoA + 2 NADPH -> CO2 + CoA + H2O + 2 NADP+ + Tetradecanoate (n-C14:0)  (cytosol)
   Genes: WP_062042558.1

6. Fatty acid oxidation (tetradecanoate) (FAO1)
   ATP + 7 CoA + 6 FAD + 6 H2O + 6 NAD+ + Tetradecanoate (n-C14:0) -> 7 Acetyl-CoA + AMP + 6 FADH2 + 6 H+ + 6 NADH + Diphosphate  (cytosol)
   Genes: WP_062045540.1 and WP_062045616.1 and WP_062048040.1 and WP_062048041.1

7. PLCD
   H2O + Phosphatidyl 1D myo inositol -> 1,2-Diacyl-sn-glycerol (dihexadecanoyl, n-C16:0) + H+ + 1D-myo-Inositol 1-phosphate  (cytosol)
   Genes: WP_062047972.1

8. PLIPA1E160, EC 3.1.1.32
   H2O + Phosphatidylethanolamine (dihexadecanoyl, n-C16:0) -> 2-Acyl-sn-glycero-3-phosphoethanolamine (n-C16:0) + H+ + Hexadecanoate (n-C16:0)  (cytosol)

9. Fatty acid oxidation (n-C16:0) (FAO2)
   ATP + 8 CoA + 7 FAD + 7 H2O + Hexadecanoate (n-C16:0) + 7 NAD+ -> 8 Acetyl-CoA + AMP + 7 FADH2 + 7 H+ + 7 NADH + Diphosphate  (cytosol)
   Genes: WP_062045540.1 and WP_062045616.1 and WP_062048040.1 and WP_062048041.1

10. PLIPA1E180, EC 3.1.1.32
   H2O + Phosphatidylethanolamine (dioctadecanoyl, n-C18:0) -> 2-Acyl-sn-glycero-3-phosphoethanolamine (n-C18:0) + H+ + Octadecanoate (n-C18:0)  (cytosol)

11. Fatty acid oxidation (octadecanoate) (FAO3)
   ATP + 9 CoA + 8 FAD + 8 H2O + 8 NAD+ + Octadecanoate (n-C18:0) -> 9 Acetyl-CoA + AMP + 8 FADH2 + 8 H+ + 8 NADH + Diphosphate  (cytosol)
   Genes: WP_062045540.1 and WP_062045616.1 and WP_062048040.1 and WP_062048041.1

12. FAS200
   3 H+ + Malonyl-CoA + 2 NADPH + Octadecanoate (n-C18:0) -> CO2 + CoA + H2O + 2 NADP+ + Arachidic acid  (cytosol)

Genes: WP_062050006.1, WP_062048020.1, WP_062045540.1, WP_062045616.1, WP_062048040.1, WP_062048041.1, WP_062042558.1, WP_062047972.1